Pyridoxal 5'-phosphate salvage in Ruegeria faecimaris

Class: Cofactor metabolism. Proteins placed by automatic annotation (unreviewed entries).

Sub-pathway: pyridoxal 5'-phosphate from pyridoxine 5'-phosphate
Step 1 of 1: pyridoxal 5'-phosphate synthase (EC 1.4.3.5). Genes: pdxH (SAMN06265380_101471, A0A521B0R5)
  pyridoxine 5'-phosphate + O2 = pyridoxal 5'-phosphate + H2O2 [RHEA:15149]
  pyridoxamine 5'-phosphate + O2 + H2O = pyridoxal 5'-phosphate + H2O2 + NH4(+) [RHEA:15817]
